EMBL GEMs Lewinella cohaerens DSM 23179: Exchange and demand reactions
Organism: Lewinella cohaerens DSM 23179
165 reactions.

Boundary reactions, extracellular space, both ways: D-Glucose; H2O; H+; Bicarbonate; 2 Hydroxymethyl phenol; 2-Phosphoglycolate; L-Leucine; 3 Hydroxyphenylacetic acid; 3-Methylbutanoic acid; 4-Hydroxybenzaldehyde; 4-Hydroxy-benzyl alcohol; L-Alanine; Chloride; Dextrin; L-Arabinose; Acetaldehyde; Acetate; Phosphate; Adenosine; Inosine; Ammonium; L-Malate; L-Asparagine; L-Cysteine; D-Alanine; Glycine; L-Arginine; Cys-Gly; Maltose; Maltotriose; Starch n=1200 repeat units (300 repeat units amylose, 900 repeat units amylopectin, corresponds to potatoe starch); Amylose (n=300 repeat units, alpha-1,4-glc); N-Acetyl-D-glucosamine(anhydrous)N-Acetylmuramic acid; Fe3+; Arbutin; L-Lysine; Ornithine; Arsenite; Arsenate; Potassium; L-Proline; Cellobiose; Methanol; Alpha Methyl D glucoside; Beta Methylglucoside; Butyrate (n-C4:0); Benzoate; Calcium; Cellulose (n=4 repeating units); Choline sulfate; Citrate; Magnesium; Mn2+; Co2+; Zinc; Succinate; Formate; Oxalate; CO2; Cu2+; Cu+; O2; L-Glutamate; Cytidine; Deoxyadenosine; Deoxyinosine; DAMP; Decanoate (n-C10:0); DCMP; Deoxycytidine; DGMP; Deoxyguanosine; Dihydroxyacetone; DIMP; Deoxyribose; D-Serine; DUMP; Deoxyuridine; Celluose (n=500 repeating units, beta-1,4 glc); D-Galacturonate; Ethanolamine; Ethanol; H2; Fe2+; Enterochelin; Fe-enterobactin; Sn-Glycero-3-phosphoethanolamine; D-Galactose; Reduced glutathione; D-Glucuronate; Beta-1,3/1,4-glucan (Barley, n=1500, Glc beta1->3,4 Glc); Beta-1,3/1,4-glucan (Barley, n=6, Glc beta1->3,4 Glc); Beta-1,3/1,4-glucan (Barley, n=4, Glc beta1->3,4 Glc); D-Glyceraldehyde; Glycine betaine; Glycolate; Glycogen (n=1500 repeat units) (glc alpha 1,4/6 glc); Glycerol; 4-Amino-4-deoxy-L-arabinose modified core oligosaccharide lipid A (G. metallireducens, variant 1); 4-Amino-4-deoxy-L-arabinose modified core oligosaccharide lipid A (G. metallireducens, variant 2); GMP; Guanosine; Guanine; Hydrogen sulfide; 4-Hydroxyphenylacetate; Hydroquinone; Hypoxanthine; Taurine; Isobutyrate; L-Isoleucine; Indole; Myo-Inositol; KDO(2)-lipid IV(A); Lactose; KDO(2)-lipid (A); L-Lactate; Laminaribiose; Laminarin (n=30 repeat units, beta -1,3 glc); Maltoheptaose; Mannotetraose; Undecaprenyl diphosphate; Nicotinate; NMN; Nicotinamide; Nitrite; N Ribosylnicotinamide C11H15N2O5; Nitrate; Uridine; Undecaprenyl diphosphate galactose-rhamnose-mannose-abequose-acetyl; Octanoate (n-C8:0); Phenylacetic acid; Phthiocerol dimycocerosate A (Mtb); (R)-Pantothenate; Propionate (n-C3:0); Putrescine; Pullulan (n=1200 repeat units, alpha-1,4 and alph-1,6 bounds); Pyruvate; UDPglucose; Sulfate; L-Valine; Raffinose; Spermidine; UDPgalactose; Salmochelin-S4-Fe-III; Salmochelin-S4; Salicin; Sulfite; Sulfur; D-tartrate; Thiamin.
Boundary reactions, extracellular space, both ways: Thymidine; Thymine; Toluene; Trehalose; Thiosulfate; Undecaprenyl phosphate; Xanthosine; Xylan (4 backbone units, 1 glcur side chain); Xylotriose; D-Xylose; Xylobiose.
Boundary reactions, cytosol, leaves the system: 5'-deoxyribose; Heme O; Lipoate (protein bound); Siroheme.